MapMan bin: Phytohormone action > abscisic acid > biosynthesis > xanthoxin oxidase molybdopterin sulfurase (ABA3)
Species: Utricularia gibba
Database: MapMan bin assignment (PLAZA 5.0)
Identifier: 11.1.1.6
Parent bin: Phytohormone action > abscisic acid > biosynthesis

Genes assigned to this bin (1):
- unitig_748.g7633
